Arginine and proline metabolism - Agromyces intestinalis
KEGG pathway ail00330
Organism: Agromyces intestinalis (Prokaryotes > Bacteria > Actinomycetota > Agromyces)
Derived from the reference map by orthology, which does not show that the pathway is active here.
Only part of this genome's gene assignments is listed here.
Class: Metabolism > Amino acid metabolism

Reactions:
* L-Glutamate => L-Glutamyl 5-phosphate. ATP + L-Glutamate <=> ADP + L-Glutamyl 5-phosphate (R00239, EC 2.7.2.11). Catalysed by glutamate 5-kinase: proB (FLP10_17125).
* L-Arginine => L-Ornithine. L-Arginine + H2O <=> L-Ornithine + Urea (R00551, EC 3.5.3.1). Catalysed by arginase: FLP10_02780.
* 4-Guanidinobutanamide => 4-Guanidinobutanoate. 4-Guanidinobutanamide + H2O <=> 4-Guanidinobutanoate + Ammonia (R03180, EC 3.5.1.4). Catalysed by amidase: FLP10_03700.
* Agmatine => N-Carbamoylputrescine. Agmatine + H2O <=> N-Carbamoylputrescine + Ammonia (R01416, EC 3.5.3.12). Catalysed by agmatine deiminase: FLP10_03705.
* Peptide => L-Proline. Peptide + H2O <=> L-Proline + Peptide (R00135, EC 3.4.11.5). Catalysed by proline iminopeptidase: pip (FLP10_11935).

Other genes on the map:
* speB (FLP10_05045): guanidinobutyrase / D-arginase [K25365; EC 3.5.3.7, 3.5.3.10]

Modules complete in this genome:
* Proline biosynthesis, glutamate => proline (M00015)
